One subsystem of EMBL GEMs Paracoccus denitrificans PD1222, a genome-scale metabolic model of Paracoccus denitrificans PD1222: 12 reactions and 10 genes.
The model file names no subsystems; reactions are grouped by the subsystem or pathway that their identifiers have in BiGG, VMH, KEGG or MetaCyc, so a group may be only a fragment of its pathway.

1. N-Acetylneuraminate pyruvate-lyase, EC 2.5.1.56
   N-Acetyl-D-mannosamine + H2O + Phosphoenolpyruvate → N-Acetylneuraminate + Phosphate  (cytosol)
   Genes: WP_011749798.1

2. Murein D,D-carboxypeptidase (murein5p3p) (periplasm), EC 3.4.16.4
   H2O + Two linked disacharide pentapeptide and tripeptide murein units (uncrosslinked, middle of chain) → D-Alanine + Two linked disacharide tetrapeptide and tripeptide murein units (uncrosslinked, middle of chain)  (periplasm)
   Genes: WP_011748052.1 or EO213_RS04380 [WP_011748430_1]

3. Murein polymerizing transglycosylase
   2 Undecaprenyl-diphospho-N-acetylmuramoyl-(N-acetylglucosamine)-L-ala-D-glu-meso-2,6-diaminopimeloyl-D-ala-D-ala [cytosol] → 2 H+ [cytosol] + 2 Undecaprenyl diphosphate [cytosol] + Two linked disacharide pentapeptide murein units (uncrosslinked, middle of chain) [periplasm]
   Genes: EO213_RS10875 [WP_011746930_1] or pbpC [WP_011746982_1] or EO213_RS02655 [WP_011748110_1] or EO213_RS03825 [WP_011748321_1] or mtgA [WP_011748572_1] or (pbpC [WP_011746982_1] and murJ [WP_011750188_1]) or (EO213_RS03825 [WP_011748321_1] and murJ [WP_011750188_1]) or (mtgA [WP_011748572_1] and murJ [WP_011750188_1])

4. Murein crosslinking transpeptidase 1A:(A2pm->D-ala) (periplasm)
   Two linked disacharide pentapeptide murein units (uncrosslinked, middle of chain) → D-Alanine + Two disacharide linked murein units, pentapeptide crosslinked tetrapeptide (A2pm->D-ala) (middle of chain)  (periplasm)
   Genes: EO213_RS03825 [WP_011748321_1] or mtgA [WP_011748572_1] or mrdA [WP_011750269_1]

5. Murein D,D-carboxypeptidase (murein5px4p) (periplasm), EC 3.4.16.4
   H2O + Two disacharide linked murein units, pentapeptide crosslinked tetrapeptide (A2pm->D-ala) (middle of chain) → D-Alanine + Two disacharide linked murein units, tetrapeptide corsslinked tetrapeptide (A2pm->D-ala) (middle of chain)  (periplasm)
   Genes: WP_011748052.1 or EO213_RS04380 [WP_011748430_1]

6. Murein crosslinking transpeptidase 1B:(A2pm->A2pm) (periplasm)
   Two linked disacharide pentapeptide murein units (uncrosslinked, middle of chain) → D-Alanyl-D-alanine + Two disacharide linked murein units, pentapeptide corsslinked tripeptide (A2pm->A2pm) (middle of chain)  (periplasm)
   Genes: EO213_RS03825 [WP_011748321_1] or mtgA [WP_011748572_1] or mrdA [WP_011750269_1]

7. Murein L,D-carboxypeptidase (murein5px3p) (periplasm), EC 3.4.17.13
   H2O + Two disacharide linked murein units, pentapeptide corsslinked tripeptide (A2pm->A2pm) (middle of chain) → D-Alanyl-D-alanine + Two disacharide linked murein units, tripeptide crosslinked tripeptide (A2pm->A2pm) (middle of chain)  (periplasm)

8. Murein D,D-carboxypeptidase (murein5p5p) (periplasm), EC 3.4.16.4
   H2O + Two linked disacharide pentapeptide murein units (uncrosslinked, middle of chain) → D-Alanine + Two linked disacharide pentapeptide and tetrapeptide murein units (uncrosslinked, middle of chain)  (periplasm)
   Genes: WP_011748052.1 or EO213_RS04380 [WP_011748430_1]

9. Murein D,D-carboxypeptidase (murein5p4p) (periplasm), EC 3.4.16.4
   H2O + Two linked disacharide pentapeptide and tetrapeptide murein units (uncrosslinked, middle of chain) → D-Alanine + Two linked disacharide tetrapeptide murein units (uncrosslinked, middle of chain)  (periplasm)
   Genes: WP_011748052.1 or EO213_RS04380 [WP_011748430_1]

10. Murein polymerizing transglycosylase 2 (three linked units)
   Undecaprenyl-diphospho-N-acetylmuramoyl-(N-acetylglucosamine)-L-ala-D-glu-meso-2,6-diaminopimeloyl-D-ala-D-ala [cytosol] + Two linked disacharide pentapeptide murein units (uncrosslinked, middle of chain) [periplasm] → H+ [cytosol] + Undecaprenyl diphosphate [cytosol] + Three linked disacharide pentapeptide murein units (uncrosslinked, middle of chain) [periplasm]
   Genes: pbpC [WP_011746982_1] or EO213_RS03825 [WP_011748321_1] or mtgA [WP_011748572_1] or (pbpC [WP_011746982_1] and murJ [WP_011750188_1]) or (EO213_RS03825 [WP_011748321_1] and murJ [WP_011750188_1]) or (mtgA [WP_011748572_1] and murJ [WP_011750188_1])

11. Murein crosslinking transpeptidase 1A:(A2pm->D-ala) (periplasm)
   Three linked disacharide pentapeptide murein units (uncrosslinked, middle of chain) → 2 D-Alanine + Three disacharide linked murein units (pentapeptide crosslinked tetrapeptide (A2pm->D-ala) tetrapeptide corsslinked tetrapeptide (A2pm->D-ala)) (middle of chain)  (periplasm)
   Genes: EO213_RS03825 [WP_011748321_1] or mtgA [WP_011748572_1] or mrdA [WP_011750269_1]

12. Murein D,D-carboxypeptidase (murein5px4px4p) (periplasm), EC 3.4.16.4
   H2O + Three disacharide linked murein units (pentapeptide crosslinked tetrapeptide (A2pm->D-ala) tetrapeptide corsslinked tetrapeptide (A2pm->D-ala)) (middle of chain) → D-Alanine + Three disacharide linked murein units (tetrapeptide crosslinked tetrapeptide (A2pm->D-ala) & tetrapeptide corsslinked tetrapeptide (A2pm->D-ala)) (middle of chain)  (periplasm)
   Genes: WP_011748052.1 or EO213_RS04380 [WP_011748430_1]

Genes: WP_011749798.1, EO213_RS03825, mtgA, mrdA, WP_011748052.1, EO213_RS04380, EO213_RS10875, pbpC, EO213_RS02655, murJ

Subsystem: Murein Biosynthesis